# Galactose metabolism - Arthrobacter oryzae
KEGG pathway aod00052
Organism: Arthrobacter oryzae (Prokaryotes > Bacteria > Actinomycetota > Arthrobacter)
Derived from the reference map by orthology, which does not show that the pathway is active here.
Class: Metabolism > Carbohydrate metabolism

Galactose degradation, Leloir pathway, galactose => alpha-D-glucose-1P (module M00632, complete in this genome)
1. D-Galactose <=> alpha-D-Galactose (R10619, EC 5.1.3.3). Catalysed by aldose 1-epimerase: Q8Z05_13665, Q8Z05_20315.
2. alpha-D-Galactose => alpha-D-Galactose 1-phosphate. ATP + alpha-D-Galactose <=> ADP + alpha-D-Galactose 1-phosphate (R01092, EC 2.7.1.6). Catalysed by galactokinase: galK (Q8Z05_13655).
3. alpha-D-Galactose 1-phosphate + UDP-glucose <=> UDP-alpha-D-galactose + D-Glucose 1-phosphate. UDP-glucose + alpha-D-Galactose 1-phosphate <=> D-Glucose 1-phosphate + UDP-alpha-D-galactose (R00955, EC 2.7.7.12). Catalysed by UDPglucose--hexose-1-phosphate uridylyltransferase: galT (Q8Z05_13660).
4. UDP-alpha-D-galactose <=> UDP-glucose. UDP-glucose <=> UDP-alpha-D-galactose (R00291, EC 5.1.3.2). Catalysed by UDP-glucose 4-epimerase: galE (Q8Z05_00205), galE (Q8Z05_00920), Q8Z05_09820, Q8Z05_13990.

Further reactions
  UDP-alpha-D-galactose <=> UDP-alpha-D-galactofuranose (R00505, EC 5.4.99.9). Catalysed by UDP-galactopyranose mutase: glf (Q8Z05_00315).
  D-Tagatose 6-phosphate <=> D-Tagatose 1,6-bisphosphate. D-Tagatose 6-phosphate + ATP <=> D-Tagatose 1,6-bisphosphate + ADP (R03236, EC 2.7.1.11). Catalysed by 6-phosphofructokinase 2: Q8Z05_09215; ATP-dependent phosphofructokinase / diphosphate-dependent phosphofructokinase: Q8Z05_01895.
  D-Tagatose 1,6-bisphosphate <=> Glycerone phosphate + D-Glyceraldehyde 3-phosphate (R01069, EC 4.1.2.40). Catalysed by tagatose 1,6-diphosphate aldolase GatY/KbaY: Q8Z05_09470.
  D-Tagatose 6-phosphate <=> D-Tagatose 1,6-bisphosphate. CTP + D-Tagatose 6-phosphate <=> CDP + D-Tagatose 1,6-bisphosphate (R03237, EC 2.7.1.11). Catalysed by 6-phosphofructokinase 2: Q8Z05_09215.
  D-Tagatose 6-phosphate <=> D-Tagatose 1,6-bisphosphate. UTP + D-Tagatose 6-phosphate <=> UDP + D-Tagatose 1,6-bisphosphate (R03238, EC 2.7.1.11). Catalysed by 6-phosphofructokinase 2: Q8Z05_09215.
  D-Tagatose 6-phosphate <=> D-Tagatose 1,6-bisphosphate. ITP + D-Tagatose 6-phosphate <=> IDP + D-Tagatose 1,6-bisphosphate (R03239, EC 2.7.1.11). Catalysed by 6-phosphofructokinase 2: Q8Z05_09215.
  Lactose => alpha-D-Glucose + D-Galactose. Lactose + H2O <=> alpha-D-Glucose + D-Galactose (R01678, EC 3.2.1.23). Catalysed by beta-galactosidase: Q8Z05_06675.
  alpha-D-Glucose <=> alpha-D-Glucose 6-phosphate. ATP + alpha-D-Glucose <=> ADP + alpha-D-Glucose 6-phosphate (R01786, EC 2.7.1.2). Catalysed by glucokinase: Q8Z05_15525.
  Galactan => D-Galactose. Galactan + H2O <=> D-Galactose + Galactan (R01105, EC 3.2.1.23). Catalysed by beta-galactosidase: Q8Z05_06675; beta-galactosidase: Q8Z05_03585.
  alpha-D-Galactosyl-(1->3)-1D-myo-inositol <=> D-Galactose + myo-Inositol. alpha-D-Galactosyl-(1->3)-1D-myo-inositol + H2O <=> myo-Inositol + D-Galactose (R01194, EC 3.2.1.22). Catalysed by alpha-galactosidase: Q8Z05_03900.
  Raffinose => Sucrose. Raffinose + H2O <=> D-Galactose + Sucrose (R01103, EC 3.2.1.22). Catalysed by alpha-galactosidase: Q8Z05_03900.
  Sucrose => D-Glucose + D-Fructose. Sucrose + H2O <=> D-Fructose + D-Glucose (R00801, EC 3.2.1.10, 3.2.1.20, 3.2.1.26). Catalysed by oligo-1,6-glucosidase: Q8Z05_12600; alpha-glucosidase: Q8Z05_02075, Q8Z05_10160, Q8Z05_11660, Q8Z05_11680, Q8Z05_12890, Q8Z05_12895; beta-fructofuranosidase: Q8Z05_02555, Q8Z05_10115.
  Raffinose => Melibiose. Raffinose + H2O <=> Melibiose + D-Fructose (R02410, EC 3.2.1.26). Catalysed by beta-fructofuranosidase: Q8Z05_02555, Q8Z05_10115.
  Melibiose => D-Galactose + D-Glucose. Melibiose + H2O <=> D-Galactose + D-Glucose (R01101, EC 3.2.1.22). Catalysed by alpha-galactosidase: Q8Z05_03900.
  Stachyose => D-Galactose + Raffinose. Stachyose + H2O <=> Raffinose + D-Galactose (R03634, EC 3.2.1.22). Catalysed by alpha-galactosidase: Q8Z05_03900.
  Stachyose => D-Gal alpha 1->6D-Gal alpha 1->6D-Glucose. Stachyose + H2O <=> D-Gal alpha 1->6D-Gal alpha 1->6D-Glucose + D-Fructose (R03635, EC 3.2.1.26). Catalysed by beta-fructofuranosidase: Q8Z05_02555, Q8Z05_10115.
  D-Gal alpha 1->6D-Gal alpha 1->6D-Glucose => Melibiose + D-Galactose. D-Gal alpha 1->6D-Gal alpha 1->6D-Glucose + H2O <=> D-Galactose + Melibiose (R05549, EC 3.2.1.22). Catalysed by alpha-galactosidase: Q8Z05_03900.
  D-Glucose 1-phosphate <=> UDP-glucose. UTP + D-Glucose 1-phosphate <=> Diphosphate + UDP-glucose (R00289, EC 2.7.7.9). Catalysed by UTP--glucose-1-phosphate uridylyltransferase: galU (Q8Z05_01170), galU (Q8Z05_03000).
  D-Glucose 1-phosphate <=> alpha-D-Glucose 6-phosphate (R00959, EC 5.4.2.2). Catalysed by phosphoglucomutase: pgm (Q8Z05_08715).
  3-beta-D-Galactosyl-sn-glycerol <=> Glycerol + D-Galactose. 3-beta-D-Galactosyl-sn-glycerol + H2O <=> D-Galactose + Glycerol (R01104, EC 3.2.1.22). Catalysed by alpha-galactosidase: Q8Z05_03900.
  Epimelibiose <=> D-Mannose + D-Galactose. Epimelibiose + H2O <=> D-Mannose + D-Galactose (R01329, EC 3.2.1.22). Catalysed by alpha-galactosidase: Q8Z05_03900.
  Melibiitol <=> D-Sorbitol + D-Galactose. Melibiitol + H2O <=> D-Sorbitol + D-Galactose (R02926, EC 3.2.1.22). Catalysed by alpha-galactosidase: Q8Z05_03900.

Modules complete in this genome
  Galactose degradation, Leloir pathway, galactose => alpha-D-glucose-1P (M00632)
  UDP-Gal biosynthesis, Gal => UDP-Gal (M00554)
  UDP-Galf biosynthesis, UDP-Glc => UDP-Galf (M01004)
